# RNA degradation - Sphingomonas abietis
KEGG pathway sabi03018
Organism: Sphingomonas abietis (Prokaryotes > Bacteria > Alphaproteobacteria > Sphingomonas)
Projected from a reference pathway through KEGG orthologs, so not all of it need apply to this organism.
Class: Genetic Information Processing > Folding, sorting and degradation

Genes:
* PBT88_13705: RNA pyrophosphohydrolase [K08311; EC 3.6.1.-]
* PBT88_04000: ribonuclease E/G [K08300; EC 3.1.26.12]
* eno (PBT88_13775): phosphopyruvate hydratase [K01689; EC 4.2.1.11]
* pnp (PBT88_02490): polyribonucleotide nucleotidyltransferase [K00962; EC 2.7.7.8]
* PBT88_05650: DEAD/DEAH box helicase [K11927; EC 5.6.2.7]
* PBT88_14005: DEAD/DEAH box helicase [K11927; EC 5.6.2.7]
* PBT88_13210: VacB/RNase II family 3'-5' exoribonuclease [K12573; EC 3.1.13.1]
* PBT88_03275: DEAD/DEAH box helicase [K05592; EC 5.6.2.7]
* recQ (PBT88_20465): DNA helicase RecQ [K03654; EC 5.6.2.4]
* rho (PBT88_00035): transcription termination factor Rho [K03628]
* PBT88_05910: ribonuclease J [K12574; EC 3.1.-.-]
* dnaK (PBT88_12095): molecular chaperone DnaK [K04043]
* groL (PBT88_05385): chaperonin GroEL [K04077; EC 5.6.1.7]
* hfq (PBT88_09140): RNA chaperone Hfq [K03666]
* PBT88_08640: RNA degradosome polyphosphate kinase [K00937; EC 2.7.4.1]
* ppk2 (PBT88_11215): polyphosphate kinase 2 [K22468; EC 2.7.4.34]
* PBT88_18955: CCA tRNA nucleotidyltransferase [K00970; EC 2.7.7.19]
